Phosphatidylethanolamine biosynthesis in Thermomonas haemolytica

Class: Phospholipid metabolism. Proteins placed by automatic annotation (unreviewed entries).

Sub-pathway: phosphatidylethanolamine from CDP-diacylglycerol
Step 2 of 2: phosphatidylserine decarboxylase (EC 4.1.1.65). Genes: psd (EDC34_11095, A0A4R3MZC7)
  a 1,2-diacyl-sn-glycero-3-phospho-L-serine + H(+) = a 1,2-diacyl-sn-glycero-3-phosphoethanolamine + CO2 [RHEA:20828]
